[NiFe] hydrogenase maturation in Acetobacter pasteurianus

Class: Protein modification. Proteins placed by automatic annotation (unreviewed entries).

Member. Genes: hypF (APE01nite_09670, A0A4Y3TVZ4)
  C-terminal L-cysteinyl-[HypE protein] + carbamoyl phosphate + ATP + H2O = C-terminal S-carboxamide-L-cysteinyl-[HypE protein] + AMP + phosphate + diphosphate + H(+) [RHEA:55636]
